One subsystem of Photobacterium_phosphoreum_S48_bc43_testmultiplegenomes (TheMEMOLab/SalmonMicrobialGenomeAtlas_SMGA), a genome-scale metabolic model of Photobacterium phosphoreum: 13 reactions and 21 genes.

- N-Acetyl-D-galactosamine 6-phosphate + Water => Acetate + D-galactosamine-6-phosphate in the cytosol. N-acetylgalactosamine-6-phosphate amidohydrolase, encoded by Photobacterium_phosphoreum_S48_bc43__testmultiplegenomes.RAST.CDS.4372 or Photobacterium_phosphoreum_S48_bc43__testmultiplegenomes.RAST.CDS.4856.
- N,N-diacetylchitobiose + Water <=> 2 N-acetyl-D-glucosamine in the cytosol. Hexosaminidase (EC 3.2.1.52), encoded by Photobacterium_phosphoreum_S48_bc43__testmultiplegenomes.RAST.CDS.1188 or Photobacterium_phosphoreum_S48_bc43__testmultiplegenomes.RAST.CDS.625 or Photobacterium_phosphoreum_S48_bc43__testmultiplegenomes.RAST.CDS.1187 or Photobacterium_phosphoreum_S48_bc43__testmultiplegenomes.RAST.CDS.4365.
- N-acetyl-D-glucosamine + ATP => N-acetyl-D-glucosamine 6-phosphate(2-) + ADP + proton in the cytosol. N-Acetylglucosamine Kinase (EC 2.7.1.59), encoded by Photobacterium_phosphoreum_S48_bc43__testmultiplegenomes.RAST.CDS.2011.
- N-acetyl-D-glucosamine 6-phosphate(2-) + Water => Acetate + D-Glucosamine 6-phosphate in the cytosol. N-Acetylglucosamine-6-Phosphate Deacetylase (EC 3.5.1.25), encoded by Photobacterium_phosphoreum_S48_bc43__testmultiplegenomes.RAST.CDS.4372 or Photobacterium_phosphoreum_S48_bc43__testmultiplegenomes.RAST.CDS.4856.
- D-Glucosamine 6-phosphate + Water => D-Fructose 6-phosphate + Ammonium in the cytosol. Glucosamine-6-Phosphate Deaminase (EC 3.5.99.6), encoded by Photobacterium_phosphoreum_S48_bc43__testmultiplegenomes.RAST.CDS.1185.
- D-Fructose 6-phosphate + L-glutamine => D-Glucosamine 6-phosphate + L-glutamate in the cytosol. Glutamine-Fructose-6-Phosphate Transaminase (EC 2.6.1.16), encoded by Photobacterium_phosphoreum_S48_bc43__testmultiplegenomes.RAST.CDS.193 or Photobacterium_phosphoreum_S48_bc43__testmultiplegenomes.RAST.CDS.194.
- N-acetyl-D-mannosamine 6-phosphate(2-) <=> N-acetyl-D-glucosamine 6-phosphate(2-) in the cytosol. N-acetylmannosamine 6-phosphate epimerase (EC 5.1.3.9), encoded by Photobacterium_phosphoreum_S48_bc43__testmultiplegenomes.RAST.CDS.4846.
- N-Acetyl-D-glucosamine 1-phosphate + proton + UTP => Diphosphate + UDP-N-acetyl-alpha-D-glucosamine(2-) in the cytosol. UDP-N-Acetylglucosamine Diphosphorylase (EC 2.7.7.23), encoded by (Photobacterium_phosphoreum_S48_bc43__testmultiplegenomes.RAST.CDS.191 or Photobacterium_phosphoreum_S48_bc43__testmultiplegenomes.RAST.CDS.190) and (Photobacterium_phosphoreum_S48_bc43__testmultiplegenomes.RAST.CDS.190 or Photobacterium_phosphoreum_S48_bc43__testmultiplegenomes.RAST.CDS.191).
- (R)-3-Hydroxytetradecanoyl-[acyl-carrier protein] + UDP-N-acetyl-alpha-D-glucosamine(2-) <=> acyl carrier protein + UDP-3-O-(3-hydroxytetradecanoyl)-N-acetylglucosamine in the cytosol. UDP-N-acetylglucosamine acyltransferase (EC 2.3.1.129), encoded by Photobacterium_phosphoreum_S48_bc43__testmultiplegenomes.RAST.CDS.2886 or (Photobacterium_phosphoreum_S48_bc43__testmultiplegenomes.RAST.CDS.3575 or Photobacterium_phosphoreum_S48_bc43__testmultiplegenomes.RAST.CDS.3574 or Photobacterium_phosphoreum_S48_bc43__testmultiplegenomes.RAST.CDS.2418).
- Phosphoenolpyruvate + UDP-N-acetyl-alpha-D-glucosamine(2-) <=> hydrogenphosphate + UDP-N-acetyl-3-O-(1-carboxyvinyl)-D-glucosamine in the cytosol. UDP-N-acetylglucosamine 1-carboxyvinyltransferase (EC 2.5.1.7), encoded by Photobacterium_phosphoreum_S48_bc43__testmultiplegenomes.RAST.CDS.3188.
- N-acetyl-D-mannosamine + Water + Phosphoenolpyruvate => N-acetylneuraminate + hydrogenphosphate in the cytosol. N-acetylneuraminate synthase, encoded by Photobacterium_phosphoreum_S48_bc43__testmultiplegenomes.RAST.CDS.2667.
- N-acetylneuraminate => N-acetyl-D-mannosamine + Pyruvate in the cytosol. N-Acetylneuraminate lyase (EC 4.1.3.3), encoded by Photobacterium_phosphoreum_S48_bc43__testmultiplegenomes.RAST.CDS.4849.
- N-acetyl-D-mannosamine + ATP => N-acetyl-D-mannosamine 6-phosphate(2-) + ADP + proton in the cytosol. N-Acetyl-D-Mannosamine Kinase (EC 2.7.1.60), encoded by Photobacterium_phosphoreum_S48_bc43__testmultiplegenomes.RAST.CDS.4845.

Genes: Photobacterium_phosphoreum_S48_bc43__testmultiplegenomes.RAST.CDS.2011, Photobacterium_phosphoreum_S48_bc43__testmultiplegenomes.RAST.CDS.2667, Photobacterium_phosphoreum_S48_bc43__testmultiplegenomes.RAST.CDS.4849, Photobacterium_phosphoreum_S48_bc43__testmultiplegenomes.RAST.CDS.4372, Photobacterium_phosphoreum_S48_bc43__testmultiplegenomes.RAST.CDS.4856, Photobacterium_phosphoreum_S48_bc43__testmultiplegenomes.RAST.CDS.1188, Photobacterium_phosphoreum_S48_bc43__testmultiplegenomes.RAST.CDS.625, Photobacterium_phosphoreum_S48_bc43__testmultiplegenomes.RAST.CDS.1187, Photobacterium_phosphoreum_S48_bc43__testmultiplegenomes.RAST.CDS.4365, Photobacterium_phosphoreum_S48_bc43__testmultiplegenomes.RAST.CDS.4846, Photobacterium_phosphoreum_S48_bc43__testmultiplegenomes.RAST.CDS.4845, Photobacterium_phosphoreum_S48_bc43__testmultiplegenomes.RAST.CDS.1185, Photobacterium_phosphoreum_S48_bc43__testmultiplegenomes.RAST.CDS.193, Photobacterium_phosphoreum_S48_bc43__testmultiplegenomes.RAST.CDS.194, Photobacterium_phosphoreum_S48_bc43__testmultiplegenomes.RAST.CDS.2886, Photobacterium_phosphoreum_S48_bc43__testmultiplegenomes.RAST.CDS.3575, Photobacterium_phosphoreum_S48_bc43__testmultiplegenomes.RAST.CDS.3574, Photobacterium_phosphoreum_S48_bc43__testmultiplegenomes.RAST.CDS.2418, Photobacterium_phosphoreum_S48_bc43__testmultiplegenomes.RAST.CDS.3188, Photobacterium_phosphoreum_S48_bc43__testmultiplegenomes.RAST.CDS.191, Photobacterium_phosphoreum_S48_bc43__testmultiplegenomes.RAST.CDS.190

Subsystem: Aminosugar metabolism